Galactose metabolism in Butyrivibrio fibrisolvens

Class: Carbohydrate metabolism. Proteins placed by automatic annotation (unreviewed entries).

Member: galactokinase (EC 2.7.1.6). Genes: galK (CPT75_04360, A0A317FYT9)
  alpha-D-galactose + ATP = alpha-D-galactose 1-phosphate + ADP + H(+) [RHEA:13553]
Member: UDP-glucose--hexose-1-phosphate uridylyltransferase (EC 2.7.7.12). Genes: galT (CPT75_04355, A0A317FZD1)
  alpha-D-galactose 1-phosphate + UDP-alpha-D-glucose = alpha-D-glucose 1-phosphate + UDP-alpha-D-galactose [RHEA:13989]
Member: UDP-glucose 4-epimerase (EC 5.1.3.2). Genes: galE (CPT75_04875, A0A317G251)
  UDP-alpha-D-glucose = UDP-alpha-D-galactose [RHEA:22168]
